DTTP biosynthesis in Alkalibaculum sporogenes

Class: Pyrimidine metabolism. Proteins placed by automatic annotation (unreviewed entries).

Member: thymidylate synthase (FAD) (EC 2.1.1.148). Genes: thyX (GC105_04495, A0A6A7K788)
  dUMP + (6R)-5,10-methylene-5,6,7,8-tetrahydrofolate + NADPH + H(+) = dTMP + (6S)-5,6,7,8-tetrahydrofolate + NADP(+) [RHEA:29043]
